EMBL GEMs Acidovorax valerianellae DSM 16619: Murein Recycling
Organism: Acidovorax valerianellae DSM 16619
28 reactions and 20 genes.
The model file names no subsystems; reactions are grouped by the subsystem or pathway that their identifiers have in BiGG, VMH, KEGG or MetaCyc, so a group may be only a fragment of its pathway.

reaction | equation | compartment | EC | gene rule | PMID
MDDEP3pp: Murein D,D-endopeptidase (murein5px4p) (periplasm) | H2O + Two disacharide linked murein units, pentapeptide crosslinked tetrapeptide (A2pm->D-ala) (middle of chain) -> Two linked disacharide pentapeptide and tetrapeptide murein units (uncrosslinked, middle of chain) | periplasm | - | WP_092742889.1 or WP_092743819.1 | -
MDDEP4pp: Murein D,D-endopeptidase (murein4px4px4p) (periplasm) | H2O + Three disacharide linked murein units (tetrapeptide crosslinked tetrapeptide (A2pm->D-ala) & tetrapeptide corsslinked tetrapeptide (A2pm->D-ala)) (middle of chain) -> Three disacharide linked murein units (tetrapeptide crosslinked tetrapeptide (A2pm->D-ala), one uncrosslinked tetrapaptide) (middle of chain) | periplasm | - | WP_092742889.1 or WP_092743819.1 | -
MLTGY4pp: Murein lytic transglycosylase (murein4px4p4p) (periplasm) | Three disacharide linked murein units (tetrapeptide crosslinked tetrapeptide (A2pm->D-ala), one uncrosslinked tetrapaptide) (middle of chain) -> N-Acetyl-D-glucosamine(anhydrous)N-Acetylmuramyl-tetrapeptide + Two disacharide linked murein units, tetrapeptide corsslinked tetrapeptide (A2pm->D-ala) (middle of chain) | periplasm | - | WP_092739485.1 or WP_092741297.1 or WP_092743083.1 or WP_092744451.1 or WP_092745768.1 or WP_092746079.1 | -
AGM4PApp: N-Acetyl-D-glucosamine(anhydrous)N-Acetylmuramyl-tetrapeptide amidase (periplasm) | N-Acetyl-D-glucosamine(anhydrous)N-Acetylmuramyl-tetrapeptide + H2O -> L-alanine-D-glutamate-meso-2,6-diaminoheptanedioate-D-alanine + N-Acetyl-D-glucosamine(anhydrous)N-Acetylmuramic acid | periplasm | - | WP_092744396.1 | -
AGMt2pp: GlcNAc-anhMurNAc transport in via proton symport (periplasm) | N-Acetyl-D-glucosamine(anhydrous)N-Acetylmuramic acid [periplasm] + H+ [periplasm] -> N-Acetyl-D-glucosamine(anhydrous)N-Acetylmuramic acid [cytosol] + H+ [cytosol] | several | - | WP_092744593.1 | -
AGMH: N-Acetyl-D-glucosamine(anhydrous)N-Acetylmuramyl beta -1,4-N-acetylglucosaminidase | N-Acetyl-D-glucosamine(anhydrous)N-Acetylmuramic acid + H2O -> N-Acetyl-D-glucosamine + 1,6-anhydrous-N-Acetylmuramate | cytosol | - | WP_092744248.1 | -
ACGAMK: N-acetylglucosamine kinase | N-Acetyl-D-glucosamine + ATP -> N-Acetyl-D-glucosamine 6-phosphate + ADP + H+ | cytosol | 2.7.1.59 | - | -
ANHMK: 1,6-anhydrous-N-Acetylmuramate kinase | 1,6-anhydrous-N-Acetylmuramate + ATP + H2O -> N-acetylmuramate 6-phosphate + ADP + H+ | cytosol | - | WP_092745371.1 | -
AGM4Pt2pp: GlcNAc-anhMurNAc tetrapeptide transport in via proton symport (periplasm) | N-Acetyl-D-glucosamine(anhydrous)N-Acetylmuramyl-tetrapeptide [periplasm] + H+ [periplasm] -> N-Acetyl-D-glucosamine(anhydrous)N-Acetylmuramyl-tetrapeptide [cytosol] + H+ [cytosol] | several | - | WP_092744593.1 | -
AGM4PA: N-Acetyl-D-glucosamine(anhydrous)N-Acetylmuramyl-tetrapeptide amidase | N-Acetyl-D-glucosamine(anhydrous)N-Acetylmuramyl-tetrapeptide + H2O -> L-alanine-D-glutamate-meso-2,6-diaminoheptanedioate-D-alanine + N-Acetyl-D-glucosamine(anhydrous)N-Acetylmuramic acid | cytosol | - | WP_092741748.1 | -
4PCP: Tetrapeptide L,D-carboxypeptidase | L-alanine-D-glutamate-meso-2,6-diaminoheptanedioate-D-alanine + H2O -> L-alanine-D-glutamate-meso-2,6-diaminoheptanedioate + D-Alanine | cytosol | - | WP_092743774.1 | -
UM3PL: UDP-N-acetylmuramate:L-alanyl-gamma-D-glutamyl-meso-diaminopimelate ligase | L-alanine-D-glutamate-meso-2,6-diaminoheptanedioate + ATP + UDP-N-acetylmuramate -> ADP + H+ + Phosphate + UDP-N-acetylmuramoyl-L-alanyl-D-gamma-glutamyl-meso-2,6-diaminopimelate | cytosol | - | WP_092741766.1 | -
UM4PL: UDP-N-acetylmuramate:L-alanyl-gamma-D-glutamyl-meso-diaminopimelate-D-alanine ligase | L-alanine-D-glutamate-meso-2,6-diaminoheptanedioate-D-alanine + ATP + UDP-N-acetylmuramate -> ADP + H+ + Phosphate + UDP-N-acetylmuramoyl-L-alanyl-D-gamma-glutamyl-meso-2,6-diaminopimelate-D-alanine | cytosol | - | WP_092741766.1 | -
UM4PCP: UDP-N-acetylmuramoyl-L-alanyl-D-gamma-glutamyl-meso-2,6-diaminopimelate-D-alanine L,D-carboxypeptidase | H2O + UDP-N-acetylmuramoyl-L-alanyl-D-gamma-glutamyl-meso-2,6-diaminopimelate-D-alanine -> D-Alanine + UDP-N-acetylmuramoyl-L-alanyl-D-gamma-glutamyl-meso-2,6-diaminopimelate | cytosol | - | WP_092743774.1 | -
AGM4PCP: N-Acetyl-D-glucosamine(anhydrous)N-Acetylmuramyl-tetrapeptide L,D-carboxypeptidase | N-Acetyl-D-glucosamine(anhydrous)N-Acetylmuramyl-tetrapeptide + H2O -> D-Alanine + N-Acetyl-D-glucosamine(anhydrous)N-Acetylmuramyl-tripeptide | cytosol | - | WP_092743774.1 | -
AGM3PA: N-Acetyl-D-glucosamine(anhydrous)N-Acetylmuramyl-tripeptide amidase | N-Acetyl-D-glucosamine(anhydrous)N-Acetylmuramyl-tripeptide + H2O -> L-alanine-D-glutamate-meso-2,6-diaminoheptanedioate + N-Acetyl-D-glucosamine(anhydrous)N-Acetylmuramic acid | cytosol | - | WP_092741748.1 | -
AGM3PH: N-Acetyl-D-glucosamine(anhydrous)N-Acetylmuramyl-tripeptide beta -1,4-N-acetylglucosaminidase | N-Acetyl-D-glucosamine(anhydrous)N-Acetylmuramyl-tripeptide + H2O -> N-Acetyl-D-glucosamine + 1,6-anhydrous-N-Acetylmuramyl-tripeptide | cytosol | - | WP_092744248.1 | -
AM3PA: Anhydrous-N-Acetylmuramyl-tripeptide amidase | 1,6-anhydrous-N-Acetylmuramyl-tripeptide + H2O -> L-alanine-D-glutamate-meso-2,6-diaminoheptanedioate + 1,6-anhydrous-N-Acetylmuramate | cytosol | - | WP_092741748.1 | -
AGM4PH: N-Acetyl-D-glucosamine(anhydrous)N-Acetylmuramyl-tetrapeptide beta -1,4-N-acetylglucosaminidase | N-Acetyl-D-glucosamine(anhydrous)N-Acetylmuramyl-tetrapeptide + H2O -> N-Acetyl-D-glucosamine + 1,6-anhydrous-N-Acetylmuramyl-tetrapeptide | cytosol | - | WP_092744248.1 | -
AM4PA: Anhydrous-N-Acetylmuramyl-tetrapeptide amidase | 1,6-anhydrous-N-Acetylmuramyl-tetrapeptide + H2O -> L-alanine-D-glutamate-meso-2,6-diaminoheptanedioate-D-alanine + 1,6-anhydrous-N-Acetylmuramate | cytosol | - | WP_092741748.1 | -
AM4PCP: Anhydrous-N-Acetylmuramyl-tetrapeptide L,D-carboxypeptidase | 1,6-anhydrous-N-Acetylmuramyl-tetrapeptide + H2O -> D-Alanine + 1,6-anhydrous-N-Acetylmuramyl-tripeptide | cytosol | - | WP_092743774.1 | -
MDDEP1pp: Murein D,D-endopeptidase (murein4px4p) (periplasm) | H2O + Two disacharide linked murein units, tetrapeptide corsslinked tetrapeptide (A2pm->D-ala) (middle of chain) -> Two linked disacharide tetrapeptide murein units (uncrosslinked, middle of chain) | periplasm | - | WP_092742889.1 or WP_092743819.1 | -
MLTGY1pp: Murein lytic transglycosylase (murein4p4p) (periplasm) | Two linked disacharide tetrapeptide murein units (uncrosslinked, middle of chain) -> 2 N-Acetyl-D-glucosamine(anhydrous)N-Acetylmuramyl-tetrapeptide | periplasm | - | WP_092739485.1 or WP_092741297.1 or WP_092743083.1 or WP_092744451.1 or WP_092745768.1 or WP_092746079.1 | -
MLDEP1pp: Murein L,D-endopeptidase (murein3px3p) (periplasm) | H2O + Two disacharide linked murein units, tripeptide crosslinked tripeptide (A2pm->A2pm) (middle of chain) -> Two linked disacharide tripeptide murein units (uncrosslinked, middle of chain) | periplasm | - | WP_092741331.1 or WP_092741521.1 or WP_092741523.1 or WP_092742590.1 or WP_092745275.1 | -
MLTGY3pp: Murein lytic transglycosylase (murein3p3p) (periplasm) | Two linked disacharide tripeptide murein units (uncrosslinked, middle of chain) -> 2 N-Acetyl-D-glucosamine(anhydrous)N-Acetylmuramyl-tripeptide | periplasm | - | WP_092739485.1 or WP_092741297.1 or WP_092743083.1 or WP_092744451.1 or WP_092745768.1 or WP_092746079.1 | -
AGM3Pt2pp: GlcNAc-anhMurNAc tripeptide transport in via proton symport (periplasm) | N-Acetyl-D-glucosamine(anhydrous)N-Acetylmuramyl-tripeptide [periplasm] + H+ [periplasm] -> N-Acetyl-D-glucosamine(anhydrous)N-Acetylmuramyl-tripeptide [cytosol] + H+ [cytosol] | several | - | WP_092744593.1 | -
MLDEP2pp: Murein L,D-endopeptidase (murein5px3p) (periplasm) | H2O + Two disacharide linked murein units, pentapeptide corsslinked tripeptide (A2pm->A2pm) (middle of chain) -> Two linked disacharide pentapeptide and tripeptide murein units (uncrosslinked, middle of chain) | periplasm | - | WP_092741331.1 or WP_092741521.1 or WP_092741523.1 or WP_092742590.1 or WP_092745275.1 | -
MLTGY2pp: Murein lytic transglycosylase (murein4p3p) (periplasm) | Two linked disacharide tetrapeptide and tripeptide murein units (uncrosslinked, middle of chain) -> N-Acetyl-D-glucosamine(anhydrous)N-Acetylmuramyl-tripeptide + N-Acetyl-D-glucosamine(anhydrous)N-Acetylmuramyl-tetrapeptide | periplasm | - | WP_092739485.1 or WP_092741297.1 or WP_092743083.1 or WP_092744451.1 or WP_092745768.1 or WP_092746079.1 | -